Pathway: Carbapenem biosynthesis - Pseudanabaena sp. ABRG5-3
KEGG pathway pser00332
Organism: Pseudanabaena sp. ABRG5-3 (Prokaryotes > Bacteria > Cyanobacteriota > Pseudanabaena)
Derived from the reference map by orthology, which does not show that the pathway is active here.
Class: Metabolism > Biosynthesis of other secondary metabolites

Reactions
L-Glutamate => L-Glutamyl 5-phosphate. ATP + L-Glutamate <=> ADP + L-Glutamyl 5-phosphate (R00239, EC 2.7.2.11). Catalysed by glutamate 5-kinase: proB (ABRG53_1596).
L-Glutamyl 5-phosphate => L-Glutamate 5-semialdehyde. L-Glutamate 5-semialdehyde + Orthophosphate + NADP+ <=> L-Glutamyl 5-phosphate + NADPH + H+ (R03313, EC 1.2.1.41). Catalysed by glutamate-5-semialdehyde dehydrogenase: ABRG53_1229, ABRG53_2403.
